Clusters of the STRING functional association network
Organism: Streptomyces exfoliatus

Mixed, incl. Electron transporter, transferring electrons within the cyclic electron transport pathway of photosynthesis activity, and Catalytic activity, acting on a glycoprotein: GCA_000725545_01150, GCA_000725545_01151, GCA_000725545_01899, GCA_000725545_01900, GCA_000725545_02991, GCA_000725545_02992, GCA_000725545_02993, GCA_000725545_03420, GCA_000725545_05731, GCA_000725545_06571, GCA_000725545_06978
Electron transporter, transferring electrons within the cyclic electron transport pathway of photosynthesis activity, and Catalytic activity, acting on a glycoprotein: GCA_000725545_02991, GCA_000725545_02992, GCA_000725545_03420, GCA_000725545_05731, GCA_000725545_06571
Mixed, incl. Helix_turn_helix, Lux Regulon, and RHS Repeat: GCA_000725545_00001, GCA_000725545_00748, GCA_000725545_00782, GCA_000725545_00925, GCA_000725545_00926, GCA_000725545_01248, GCA_000725545_01897, GCA_000725545_02114, GCA_000725545_02115, GCA_000725545_02203, GCA_000725545_02204, GCA_000725545_02205, GCA_000725545_02206, GCA_000725545_02380, GCA_000725545_02390, GCA_000725545_02429, GCA_000725545_02430, GCA_000725545_03190, GCA_000725545_03228, GCA_000725545_03658, GCA_000725545_05157, GCA_000725545_05158, GCA_000725545_05159, GCA_000725545_05160, GCA_000725545_05318, GCA_000725545_05532, GCA_000725545_05575, GCA_000725545_05587, GCA_000725545_05812, GCA_000725545_05813, GCA_000725545_05838, GCA_000725545_05949, GCA_000725545_06415, GCA_000725545_06637, GCA_000725545_06638, GCA_000725545_07073
Mixed, incl. RHS Repeat, and Subtilase family: GCA_000725545_00001, GCA_000725545_00925, GCA_000725545_00926, GCA_000725545_01248, GCA_000725545_02203, GCA_000725545_02204, GCA_000725545_02205, GCA_000725545_02206, GCA_000725545_02390, GCA_000725545_03190, GCA_000725545_05318, GCA_000725545_05532, GCA_000725545_05812, GCA_000725545_05813, GCA_000725545_05949, GCA_000725545_06415, GCA_000725545_06637, GCA_000725545_06638, GCA_000725545_07073
Mixed, incl. Subtilase family, and RHS Repeat: GCA_000725545_00925, GCA_000725545_00926, GCA_000725545_02203, GCA_000725545_02204, GCA_000725545_02205, GCA_000725545_02206, GCA_000725545_02390, GCA_000725545_03190, GCA_000725545_05812, GCA_000725545_05813, GCA_000725545_06637, GCA_000725545_06638
Mixed, incl. RHS Repeat, and Subtilase family: GCA_000725545_02390, GCA_000725545_03190, GCA_000725545_05812, GCA_000725545_05813, GCA_000725545_06637, GCA_000725545_06638
RHS Repeat, and Quorum sensing: GCA_000725545_00001, GCA_000725545_01248, GCA_000725545_05318, GCA_000725545_05532, GCA_000725545_07073
Mixed, incl. AAA ATPase domain, and Cyclase activity: GCA_000725545_00748, GCA_000725545_00782, GCA_000725545_01897, GCA_000725545_02114, GCA_000725545_02115, GCA_000725545_02380, GCA_000725545_02429, GCA_000725545_02430, GCA_000725545_03228, GCA_000725545_03658, GCA_000725545_05575, GCA_000725545_05587, GCA_000725545_05838
AAA ATPase domain: GCA_000725545_00748, GCA_000725545_00782, GCA_000725545_03228, GCA_000725545_05575, GCA_000725545_05838
Helix_turn_helix, Lux Regulon, and Beta-lactamase: GCA_000725545_01897, GCA_000725545_02114, GCA_000725545_02115, GCA_000725545_02380, GCA_000725545_02430, GCA_000725545_03658
Mostly uncharacterized, incl. Response to pH, and Lectin: GCA_000725545_00661, GCA_000725545_00686, GCA_000725545_00687, GCA_000725545_00795, GCA_000725545_00946, GCA_000725545_00947, GCA_000725545_00948, GCA_000725545_00949, GCA_000725545_00950, GCA_000725545_00951, GCA_000725545_00952, GCA_000725545_01529, GCA_000725545_01530, GCA_000725545_03320, GCA_000725545_03405, GCA_000725545_03406, GCA_000725545_03407, GCA_000725545_03408, GCA_000725545_03409, GCA_000725545_03410, GCA_000725545_03694, GCA_000725545_03695, GCA_000725545_03709, GCA_000725545_03710, GCA_000725545_04640, GCA_000725545_04755, GCA_000725545_04756, GCA_000725545_04757, GCA_000725545_05101, GCA_000725545_05102, GCA_000725545_05377, GCA_000725545_05379, GCA_000725545_05794, GCA_000725545_06402
Mostly uncharacterized, incl. Response to pH, and Lectin: GCA_000725545_00661, GCA_000725545_00795, GCA_000725545_00946, GCA_000725545_00947, GCA_000725545_00948, GCA_000725545_00949, GCA_000725545_00950, GCA_000725545_00951, GCA_000725545_00952, GCA_000725545_01529, GCA_000725545_01530, GCA_000725545_03405, GCA_000725545_03406, GCA_000725545_03407, GCA_000725545_03408, GCA_000725545_03409, GCA_000725545_03410, GCA_000725545_03694, GCA_000725545_03695, GCA_000725545_04640, GCA_000725545_04755, GCA_000725545_04756, GCA_000725545_04757, GCA_000725545_05377, GCA_000725545_05379, GCA_000725545_05794, GCA_000725545_06402
Mostly uncharacterized, incl. Lectin, and Cardiolipin metabolic process: GCA_000725545_00661, GCA_000725545_00795, GCA_000725545_01529, GCA_000725545_01530, GCA_000725545_03405, GCA_000725545_03406, GCA_000725545_03407, GCA_000725545_03408, GCA_000725545_03409, GCA_000725545_03410, GCA_000725545_04640, GCA_000725545_05377, GCA_000725545_05379, GCA_000725545_05794, GCA_000725545_06402
Mixed, incl. Lectin, and NPCBM-associated, NEW3 domain of alpha-galactosidase: GCA_000725545_00661, GCA_000725545_00795, GCA_000725545_04640, GCA_000725545_05794, GCA_000725545_06402
Mixed, incl. Tetrahydrofolylpolyglutamate metabolic process, and Capsule organization: GCA_000725545_03405, GCA_000725545_03407, GCA_000725545_03408, GCA_000725545_03409, GCA_000725545_03410
Mixed, incl. Response to pH, and Cell projection organization: GCA_000725545_00946, GCA_000725545_00947, GCA_000725545_00948, GCA_000725545_00949, GCA_000725545_00950, GCA_000725545_00951, GCA_000725545_00952, GCA_000725545_04755, GCA_000725545_04756, GCA_000725545_04757
Mixed, incl. Response to pH: GCA_000725545_00946, GCA_000725545_00947, GCA_000725545_00948, GCA_000725545_00949, GCA_000725545_00950
Mixed, incl. Methylmalonyl-CoA mutase, and Zymogen: GCA_000725545_02852, GCA_000725545_02915, GCA_000725545_02990, GCA_000725545_03276, GCA_000725545_03771, GCA_000725545_03772, GCA_000725545_03773, GCA_000725545_03774, GCA_000725545_03775, GCA_000725545_03776, GCA_000725545_03777, GCA_000725545_04761, GCA_000725545_04776, GCA_000725545_04778, GCA_000725545_05282, GCA_000725545_05283, GCA_000725545_05284
F420H(2)-dependent quinone reductase, and Bacterial regulatory proteins, tetR family: GCA_000725545_00686, GCA_000725545_00687, GCA_000725545_03320, GCA_000725545_03709, GCA_000725545_03710
Mostly uncharacterized, incl. Alpha-lytic protease prodomain, and Thermolysin metallopeptidase, alpha-helical domain: GCA_000725545_00444, GCA_000725545_02498, GCA_000725545_03431, GCA_000725545_03432, GCA_000725545_03433, GCA_000725545_03434, GCA_000725545_03435, GCA_000725545_03437, GCA_000725545_03445, GCA_000725545_03446, GCA_000725545_03447, GCA_000725545_03448, GCA_000725545_04215, GCA_000725545_04216, GCA_000725545_04573, GCA_000725545_04829, GCA_000725545_05826, GCA_000725545_05827, GCA_000725545_05828, GCA_000725545_05829, GCA_000725545_06609, GCA_000725545_06910, GCA_000725545_06912
Mixed, incl. Alpha-lytic protease prodomain, and Thermolysin metallopeptidase, alpha-helical domain: GCA_000725545_00444, GCA_000725545_02498, GCA_000725545_04215, GCA_000725545_04216, GCA_000725545_04573, GCA_000725545_04829, GCA_000725545_05826, GCA_000725545_05827, GCA_000725545_05828, GCA_000725545_05829, GCA_000725545_06609, GCA_000725545_06910, GCA_000725545_06912
Mixed, incl. Alpha-lytic protease prodomain, and Thermolysin metallopeptidase, alpha-helical domain: GCA_000725545_00444, GCA_000725545_02498, GCA_000725545_04215, GCA_000725545_04216, GCA_000725545_04573, GCA_000725545_04829, GCA_000725545_06609
Mixed, incl. Cardiolipin metabolic process, and Helicase superfamily c-terminal domain: GCA_000725545_05826, GCA_000725545_05827, GCA_000725545_05828, GCA_000725545_05829, GCA_000725545_06910, GCA_000725545_06912
Mixed, incl. Naphthalene degradation, and Sodium/hydrogen exchanger family: GCA_000725545_03431, GCA_000725545_03432, GCA_000725545_03433, GCA_000725545_03434, GCA_000725545_03435, GCA_000725545_03437, GCA_000725545_03445, GCA_000725545_03446, GCA_000725545_03447, GCA_000725545_03448
Methylmalonyl-CoA mutase, and B12 binding domain: GCA_000725545_02852, GCA_000725545_02915, GCA_000725545_03776, GCA_000725545_04776, GCA_000725545_04778, GCA_000725545_05282, GCA_000725545_05283
Mixed, incl. Naphthalene degradation, and FAD dependent oxidoreductase: GCA_000725545_03432, GCA_000725545_03433, GCA_000725545_03434, GCA_000725545_03435, GCA_000725545_03437
Protein serine/threonine kinase activity, and Forkhead associated domain: GCA_000725545_00332, GCA_000725545_00780, GCA_000725545_00781, GCA_000725545_00979, GCA_000725545_01707, GCA_000725545_01708, GCA_000725545_01710, GCA_000725545_01756, GCA_000725545_01759, GCA_000725545_01760, GCA_000725545_01761, GCA_000725545_01854, GCA_000725545_02244, GCA_000725545_02548, GCA_000725545_02598, GCA_000725545_02599, GCA_000725545_02600, GCA_000725545_02601, GCA_000725545_02602, GCA_000725545_02603, GCA_000725545_02604, GCA_000725545_02767, GCA_000725545_02768, GCA_000725545_02893, GCA_000725545_02894, GCA_000725545_02895, GCA_000725545_02897, GCA_000725545_02932, GCA_000725545_02934, GCA_000725545_03475, GCA_000725545_03476, GCA_000725545_03477, GCA_000725545_03732, GCA_000725545_04194, GCA_000725545_04624, GCA_000725545_04625, GCA_000725545_05193, GCA_000725545_05223, GCA_000725545_05558, GCA_000725545_05559, GCA_000725545_05590, GCA_000725545_05612, GCA_000725545_05728, GCA_000725545_05729, GCA_000725545_05983, GCA_000725545_05984, GCA_000725545_06267, GCA_000725545_06268, GCA_000725545_06369, GCA_000725545_06377, GCA_000725545_06378, GCA_000725545_06379, GCA_000725545_06381, GCA_000725545_06656, GCA_000725545_06784, GCA_000725545_06805
Protein serine/threonine kinase activity, and Forkhead associated domain: GCA_000725545_00332, GCA_000725545_00780, GCA_000725545_00781, GCA_000725545_00979, GCA_000725545_01707, GCA_000725545_01708, GCA_000725545_01710, GCA_000725545_01756, GCA_000725545_01759, GCA_000725545_01760, GCA_000725545_01761, GCA_000725545_01854, GCA_000725545_02244, GCA_000725545_02548, GCA_000725545_02767, GCA_000725545_02768, GCA_000725545_02893, GCA_000725545_02894, GCA_000725545_02895, GCA_000725545_02897, GCA_000725545_02932, GCA_000725545_02934, GCA_000725545_03475, GCA_000725545_03476, GCA_000725545_03477, GCA_000725545_03732, GCA_000725545_04194, GCA_000725545_04624, GCA_000725545_04625, GCA_000725545_05193, GCA_000725545_05223, GCA_000725545_05558, GCA_000725545_05559, GCA_000725545_05590, GCA_000725545_05612, GCA_000725545_05728, GCA_000725545_05729, GCA_000725545_05983, GCA_000725545_05984, GCA_000725545_06267, GCA_000725545_06268, GCA_000725545_06369, GCA_000725545_06377, GCA_000725545_06378, GCA_000725545_06379, GCA_000725545_06381, GCA_000725545_06656, GCA_000725545_06784, GCA_000725545_06805
Protein serine/threonine kinase activity, and Forkhead associated domain: GCA_000725545_00332, GCA_000725545_00780, GCA_000725545_00781, GCA_000725545_00979, GCA_000725545_01756, GCA_000725545_01759, GCA_000725545_01760, GCA_000725545_01761, GCA_000725545_01854, GCA_000725545_02244, GCA_000725545_02548, GCA_000725545_02767, GCA_000725545_02768, GCA_000725545_02932, GCA_000725545_02934, GCA_000725545_03475, GCA_000725545_03476, GCA_000725545_03477, GCA_000725545_03732, GCA_000725545_04194, GCA_000725545_04624, GCA_000725545_04625, GCA_000725545_05193, GCA_000725545_05223, GCA_000725545_05558, GCA_000725545_05559, GCA_000725545_05590, GCA_000725545_05612, GCA_000725545_05728, GCA_000725545_05729, GCA_000725545_05983, GCA_000725545_05984, GCA_000725545_06267, GCA_000725545_06268, GCA_000725545_06369, GCA_000725545_06377, GCA_000725545_06378, GCA_000725545_06379, GCA_000725545_06381, GCA_000725545_06656, GCA_000725545_06784, GCA_000725545_06805
Protein serine/threonine kinase activity, and Forkhead associated domain: GCA_000725545_00332, GCA_000725545_00979, GCA_000725545_01756, GCA_000725545_01759, GCA_000725545_01760, GCA_000725545_01761, GCA_000725545_01854, GCA_000725545_02244, GCA_000725545_02548, GCA_000725545_02767, GCA_000725545_02768, GCA_000725545_02932, GCA_000725545_02934, GCA_000725545_03475, GCA_000725545_03476, GCA_000725545_03477, GCA_000725545_03732, GCA_000725545_04194, GCA_000725545_05193, GCA_000725545_05223, GCA_000725545_05558, GCA_000725545_05559, GCA_000725545_05590, GCA_000725545_05612, GCA_000725545_05983, GCA_000725545_05984, GCA_000725545_06267, GCA_000725545_06268, GCA_000725545_06369, GCA_000725545_06377, GCA_000725545_06378, GCA_000725545_06379, GCA_000725545_06381, GCA_000725545_06656, GCA_000725545_06784, GCA_000725545_06805
Protein serine/threonine kinase activity, and Forkhead associated domain: GCA_000725545_00332, GCA_000725545_00979, GCA_000725545_01756, GCA_000725545_01759, GCA_000725545_01760, GCA_000725545_01761, GCA_000725545_01854, GCA_000725545_02244, GCA_000725545_02548, GCA_000725545_02767, GCA_000725545_02768, GCA_000725545_02932, GCA_000725545_02934, GCA_000725545_03475, GCA_000725545_03476, GCA_000725545_03477, GCA_000725545_03732, GCA_000725545_04194, GCA_000725545_05193, GCA_000725545_05223, GCA_000725545_05558, GCA_000725545_05559, GCA_000725545_05590, GCA_000725545_05612, GCA_000725545_06267, GCA_000725545_06268, GCA_000725545_06369, GCA_000725545_06377, GCA_000725545_06656, GCA_000725545_06784, GCA_000725545_06805
Forkhead associated domain, and Protein serine kinase activity: GCA_000725545_00332, GCA_000725545_00979, GCA_000725545_01756, GCA_000725545_01759, GCA_000725545_01760, GCA_000725545_01761, GCA_000725545_01854, GCA_000725545_02244, GCA_000725545_02548, GCA_000725545_02932, GCA_000725545_02934, GCA_000725545_04194, GCA_000725545_05193, GCA_000725545_05558, GCA_000725545_05559, GCA_000725545_05590, GCA_000725545_06267, GCA_000725545_06268, GCA_000725545_06369, GCA_000725545_06377, GCA_000725545_06656, GCA_000725545_06805
Mixed, incl. Forkhead associated domain, and PASTA: GCA_000725545_00332, GCA_000725545_00979, GCA_000725545_01756, GCA_000725545_01759, GCA_000725545_01760, GCA_000725545_01761, GCA_000725545_01854, GCA_000725545_02244, GCA_000725545_02932, GCA_000725545_02934, GCA_000725545_05193, GCA_000725545_06267, GCA_000725545_06268, GCA_000725545_06369, GCA_000725545_06377, GCA_000725545_06805
Forkhead associated domain, and PASTA: GCA_000725545_00332, GCA_000725545_01756, GCA_000725545_01759, GCA_000725545_01760, GCA_000725545_01761, GCA_000725545_01854, GCA_000725545_02244, GCA_000725545_06267, GCA_000725545_06268, GCA_000725545_06377, GCA_000725545_06805
PASTA, and Forkhead associated domain: GCA_000725545_00332, GCA_000725545_01756, GCA_000725545_01759, GCA_000725545_01760, GCA_000725545_01761
Beta-propeller repeat, and Cell projection organization: GCA_000725545_02767, GCA_000725545_02768, GCA_000725545_03732, GCA_000725545_05612, GCA_000725545_06784
Mixed, incl. Periplasmic binding protein domain, and Mechanosensitive ion channel activity: GCA_000725545_02598, GCA_000725545_02599, GCA_000725545_02600, GCA_000725545_02601, GCA_000725545_02602, GCA_000725545_02603, GCA_000725545_02604
Mixed, incl. DJ-1/PfpI family, and Beta-propeller repeat: GCA_000725545_01171, GCA_000725545_01172, GCA_000725545_05203, GCA_000725545_05204, GCA_000725545_05206, GCA_000725545_05207
Mixed, incl. Aminomethyltransferase folate-binding domain, and Translesion synthesis: GCA_000725545_05479, GCA_000725545_05480, GCA_000725545_05481, GCA_000725545_05483, GCA_000725545_05484, GCA_000725545_05485
Mixed, incl. Zymogen, and 3-hydroxyacyl-[acyl-carrier-protein] dehydratase activity: GCA_000725545_03771, GCA_000725545_03772, GCA_000725545_03773, GCA_000725545_03774, GCA_000725545_03775, GCA_000725545_03777
